Non-phosphorylated Entner-Doudoroff pathway in Vallitalea guaymasensis Ra1766G1

Genome GCF_018141425.1 (Clostridia); 8 of 11 orthologous groups present.

- Gdh, Glucose 1-dehydrogenase (COG1063; EC 1.1.1.47): HYG85_RS03465 (WP_212692300.1, 349 aa), HYG85_RS04795 (WP_212692521.1, 345 aa), HYG85_RS06900 (WP_212692851.1, 403 aa), HYG85_RS14790 (WP_212693769.1, 341 aa), HYG85_RS17795 (WP_212690791.1, 358 aa), HYG85_RS18130 (WP_212690851.1, 346 aa)
- Gnl, Gluconolactonase (COG3386; EC 3.1.1.17): HYG85_RS19270 (WP_212691033.1, 290 aa)
- GntF, Gluconate kinase (COG1070; EC 2.7.1.12): HYG85_RS02810 (WP_212692192.1, 490 aa), HYG85_RS04775 (WP_212692518.1, 502 aa), HYG85_RS12635 (WP_212689946.1, 490 aa), HYG85_RS12660 (WP_212689951.1, 506 aa), HYG85_RS15900 (WP_212690465.1, 509 aa), HYG85_RS16420 (WP_212690555.1, 486 aa), HYG85_RS18135 (WP_212690852.1, 491 aa), HYG85_RS21245 (WP_212693811.1, 495 aa)
- Gad, Gluconate dehydratase (COG4948; EC 4.2.1.39): HYG85_RS16835 (WP_212690632.1, 369 aa), HYG85_RS24155 (WP_212691764.1, 357 aa)
- CutA, Glyceraldehyde dehydrogenase large chain (COG1529; EC 1.2.99.8): HYG85_RS23290 (WP_212691633.1, 759 aa), HYG85_RS23320 (WP_212691639.1, 853 aa)
- CutB, Glyceraldehyde dehydrogenase medium chain (COG1319; EC 1.2.99.8): HYG85_RS23285 (WP_212691632.1, 293 aa)
- CutC, Glyceraldehyde dehydrogenase small chain (COG2080; EC 1.2.99.8): HYG85_RS23280 (WP_113674988.1, 162 aa), HYG85_RS23320 (WP_212691639.1, 853 aa)
- GarK, Glycerate 2-kinase (COG1929; EC 2.7.1.165): HYG85_RS02695 (WP_212692174.1, 379 aa), HYG85_RS04760 (WP_212692516.1, 375 aa)
Not found in this genome: Gld (COG2303), GntK (COG3265), GckA (COG2379)
